Organism: Facklamia hominis CCUG 36813. Proteins placed by automatic annotation (unreviewed entries).

Sub-pathway: glutathione from L-cysteine and L-glutamate
Step 1 of 2: glutamate--cysteine ligase (EC 6.3.2.2). Genes: HMPREF9706_00889 (K1MFA1)
  L-cysteine + L-glutamate + ATP = gamma-L-glutamyl-L-cysteine + ADP + phosphate + H(+) [RHEA:13285]

Pathway: glutathione biosynthesis (sulfur metabolism) in Facklamia hominis CCUG 36813.
